Tricarboxylic acid cycle in Ancylomarina euxina

Class: Carbohydrate metabolism. Proteins placed by automatic annotation (unreviewed entries).

Sub-pathway: isocitrate from oxaloacetate
Step 2 of 2: aconitate hydratase (EC 4.2.1.3). Genes: DWB61_06350 (A0A425Y4A0)
  citrate = D-threo-isocitrate [RHEA:10336]
Step 2 of 2: aconitate hydratase (EC 4.2.1.3); 2-methylisocitrate dehydratase (EC 4.2.1.99). Genes: DWB61_02765 (A0A425Y6S5)
  citrate = D-threo-isocitrate [RHEA:10336]
  (2S,3R)-3-hydroxybutane-1,2,3-tricarboxylate = 2-methyl-cis-aconitate + H2O [RHEA:17941]

Sub-pathway: succinate from succinyl-CoA (ligase route)
Step 1 of 1: succinate--CoA ligase (ADP-forming) (EC 6.2.1.5); succinate--CoA ligase (GDP-forming) (EC 6.2.1.4). Genes: sucC (DWB61_11645, A0A425XZM2), sucD (DWB61_11650, A0A425XZU8)
  succinate + ATP + CoA = succinyl-CoA + ADP + phosphate [RHEA:17661]
  GTP + succinate + CoA = succinyl-CoA + GDP + phosphate [RHEA:22120]

Not placed at a step:
Other members. Genes: DWB61_11325 (A0A425Y027), DWB61_06345 (A0A425Y4I2)
